Organism: Streptomonospora alba. Proteins placed by automatic annotation (unreviewed entries).

Member: 5-amino-6-(D-ribitylamino)uracil--L-tyrosine 4-hydroxyphenyl transferase (EC 2.5.1.147); 7,8-didemethyl-8-hydroxy-5-deazariboflavin synthase (EC 4.3.1.32). Genes: fbiC (LP52_16180, A0A0C2G3K9)
  5-amino-6-(D-ribitylamino)uracil + L-tyrosine + S-adenosyl-L-methionine = 5-amino-5-(4-hydroxybenzyl)-6-(D-ribitylimino)-5,6-dihydrouracil + 2-iminoacetate + 5'-deoxyadenosine + L-methionine + H(+) [RHEA:55200]
  5-amino-5-(4-hydroxybenzyl)-6-(D-ribitylimino)-5,6-dihydrouracil + S-adenosyl-L-methionine = 7,8-didemethyl-8-hydroxy-5-deazariboflavin + 5'-deoxyadenosine + L-methionine + NH4(+) + H(+) [RHEA:55204]

Pathway: coenzyme F0 biosynthesis (cofactor biosynthesis) in Streptomonospora alba.
